Organism: Alkalitalea saponilacus SCBZ-SP2, genome GCF_002201795.1 (Bacteroidota); 7 of 12 orthologous groups of one pathway present.

- ribA, GTP cyclohydrolase II (COG0807; EC 3.5.4.25): CDL62_RS02805 (WP_079558041.1, 412 aa)
- RibD1, Diaminohydroxyphosphoribosylaminopyrimidine deaminase (COG0117; EC 3.5.4.26): CDL62_RS05900 (WP_079556222.1, 355 aa)
- RibD2, 5-amino-6-(5-phosphoribosylamino)uracil reductase (COG1985; EC 1.1.1.193): CDL62_RS05900 (WP_079556222.1, 355 aa)
- RibB, 3,4-dihydroxy-2-butanone 4-phosphate synthase (COG0108; EC 4.1.99.12): CDL62_RS02805 (WP_079558041.1, 412 aa)
- RibE, 6,7-dimethyl-8-ribityllumazine synthase (COG0054; EC 2.5.1.78): CDL62_RS16375 (WP_079556785.1, 164 aa)
- RibC, Riboflavin synthase (COG0307; EC 2.5.1.9): CDL62_RS09390 (WP_079558234.1, 202 aa)
- RibF1, FAD synthase (COG0196; EC 2.7.7.2): CDL62_RS06535 (WP_079555926.1, 316 aa)
Not found in this genome: gch3 (COG2429), ArfB (COG1402), RibCA (COG1731), RifK (COG1339), RibL (COG0615)

Pathway or system: Riboflavin/FAD biosynthesis.
